Enzyme classification > EC_2 transferases > EC_2.6 transferase transferring nitrogenous group
Saccharum spontaneum, MapMan bin assignment (PLAZA 5.0)

Identifier: 50.2.6
Parent bin: Enzyme classification > EC_2 transferases

Genes assigned to this bin (12):
- Sspon.01G0009250-3D
- Sspon.01G0017200-1A
- Sspon.01G0017210-2D
- Sspon.01G0017240-2B
- Sspon.01G0024190-3C
- Sspon.01G0035360-1B
- Sspon.01G0042790-2C
- Sspon.01G0059530-1D
- Sspon.02G0003400-2B
- Sspon.02G0026050-1A
- Sspon.02G0026050-3C
- Sspon.02G0042320-2C
